# Drug metabolism - cytochrome P450 - Sylvia atricapilla (blackcap)
KEGG pathway sati00982
Organism: Sylvia atricapilla (blackcap) (Eukaryotes > Animals > Birds > Passeriformes)
Derived from the reference map by orthology, which does not show that the pathway is active here.
Only part of this genome's gene assignments is listed here.
Class: Metabolism > Xenobiotics biodegradation and metabolism

## Reactions
  Morphine (BAN) => Morphine-3-glucuronide. Morphine + UDP-glucuronate <=> Morphine-3-glucuronide + UDP (R08262, EC 2.4.1.17). Catalysed by glucuronosyltransferase: 136360483, 136360486, 136363267, 136363287, 136363769, 136363772, 136363773, 136363784, 136363785.
  Morphine (BAN) => Morphine-6-glucuronide. Morphine + UDP-glucuronate <=> Morphine-6-glucuronide + UDP (R08263, EC 2.4.1.17). Catalysed by glucuronosyltransferase: 136360483, 136360486, 136363267, 136363287, 136363769, 136363772, 136363773, 136363784, 136363785.
  Codeine (USP) => Codeine-6-glucuronide. UDP-glucuronate + Codeine <=> UDP + Codeine-6-glucuronide (R08261, EC 2.4.1.17). Catalysed by glucuronosyltransferase: 136360483, 136360486, 136363267, 136363287, 136363769, 136363772, 136363773, 136363784, 136363785.
  Aldophosphamide => 4-Glutathionyl cyclophosphamide. Aldophosphamide + Glutathione <=> 4-Glutathionyl cyclophosphamide + H2O (R08280, EC 2.5.1.18). Catalysed by prostaglandin-H2 D-isomerase / glutathione transferase: HPGDS (136360576); glutathione S-transferase kappa 1: GSTK1 (136375524).
  Aldophosphamide => Alcophosphamide. Aldophosphamide + NADH + H+ <=> Alcophosphamide + NAD+ (R08281, EC 1.1.1.1). Catalysed by S-(hydroxymethyl)glutathione dehydrogenase / alcohol dehydrogenase: 136360557; alcohol dehydrogenase 1/7: 136360563, 136360565, 136360566.
  2-Phenyl-1,3-propanediol monocarbamate => 3-Carbamoyl-2-phenylpropionaldehyde. 2-Phenyl-1,3-propanediol monocarbamate + NAD+ <=> 3-Carbamoyl-2-phenylpropionaldehyde + NADH + H+ (R08306, EC 1.1.1.1). Catalysed by S-(hydroxymethyl)glutathione dehydrogenase / alcohol dehydrogenase: 136360557; alcohol dehydrogenase 1/7: 136360563, 136360565, 136360566.
  4-Hydroxy-5-phenyltetrahydro-1,3-oxazin-2-one => 5-Phenyl-1,3-oxazinane-2,4-dione. 4-Hydroxy-5-phenyltetrahydro-1,3-oxazin-2-one + NAD+ <=> 5-Phenyl-1,3-oxazinane-2,4-dione + NADH + H+ (R08310, EC 1.1.1.1). Catalysed by S-(hydroxymethyl)glutathione dehydrogenase / alcohol dehydrogenase: 136360557; alcohol dehydrogenase 1/7: 136360563, 136360565, 136360566.
  Citalopram aldehyde => Citalopram propionic acid. Citalopram aldehyde + H2O + Oxygen <=> Citalopram propionic acid + Hydrogen peroxide (R08349, EC 1.2.3.1). Catalysed by aldehyde oxidase: AOX1 (136363395).
